Pathway: Tyrosine metabolism - Pseudomonadaceae bacterium T75
KEGG pathway pbau00350
Organism: Pseudomonadaceae bacterium T75 (Prokaryotes > Bacteria > other Gammaproteobacteria > unclassified Pseudomonadaceae)
Derived from the reference map by orthology, which does not show that the pathway is active here.
Class: Metabolism > Amino acid metabolism

## Tyrosine degradation, tyrosine => homogentisate (module M00044, complete in this genome)
1) L-Tyrosine <=> 3-(4-Hydroxyphenyl)pyruvate. L-Tyrosine + 2-Oxoglutarate <=> 3-(4-Hydroxyphenyl)pyruvate + L-Glutamate (R00734, EC 2.6.1.1, 2.6.1.57, 2.6.1.9). Catalysed by aspartate aminotransferase: OS670_16180; histidinol-phosphate aminotransferase: hisC (OS670_04065), hisC (OS670_08680); aromatic-amino-acid transaminase: OS670_00695.
2) 3-(4-Hydroxyphenyl)pyruvate => Homogentisate. 3-(4-Hydroxyphenyl)pyruvate + Oxygen <=> Homogentisate + CO2 (R02521, EC 1.13.11.27). Catalysed by 4-hydroxyphenylpyruvate dioxygenase: hppD (OS670_16140).
3) Homogentisate => 4-Maleylacetoacetate. Homogentisate + Oxygen <=> 4-Maleylacetoacetate (R02519, EC 1.13.11.5). Catalysed by homogentisate 1,2-dioxygenase: hmgA (OS670_01775).
4) 4-Maleylacetoacetate <=> 4-Fumarylacetoacetate (R03181, EC 5.2.1.2). Catalysed by maleylacetoacetate isomerase: maiA (OS670_16145).
5) 4-Fumarylacetoacetate => Acetoacetate + Fumarate. Acetoacetate + Fumarate <=> 4-Fumarylacetoacetate + H2O (R01364, EC 3.7.1.2). Catalysed by fumarylacetoacetase: fahA (OS670_01780).

## Further reactions
- Succinate semialdehyde => Succinate. Succinate semialdehyde + NAD+ + H2O <=> Succinate + NADH + H+ (R00713, EC 1.2.1.16). Catalysed by succinate-semialdehyde dehydrogenase / glutarate-semialdehyde dehydrogenase: gabD (OS670_13455).
- Succinate semialdehyde => Succinate. Succinate semialdehyde + NADP+ + H2O <=> Succinate + NADPH + H+ (R00714, EC 1.2.1.16, 1.2.1.79). Catalysed by succinate-semialdehyde dehydrogenase / glutarate-semialdehyde dehydrogenase: gabD.
- 3,4-Dihydroxyphenylethyleneglycol <=> 3,4-Dihydroxymandelaldehyde. 3,4-Dihydroxyphenylethyleneglycol + NAD+ <=> 3,4-Dihydroxymandelaldehyde + NADH + H+ (R04880, EC 1.1.1.1). Catalysed by S-(hydroxymethyl)glutathione dehydrogenase / alcohol dehydrogenase: OS670_18665.

## Modules complete in this genome
- Tyrosine degradation, tyrosine => homogentisate (M00044)
